UDP-alpha-D-xylose biosynthesis in Triticum urartu

Class: Nucleotide-sugar biosynthesis. Proteins placed by automatic annotation (unreviewed entries).

Sub-pathway: UDP-alpha-D-xylose from UDP-alpha-D-glucuronate
Step 1 of 1: UDP-glucuronate decarboxylase (EC 4.1.1.35). Genes: LOC125552130 (M8A1U1)
  UDP-alpha-D-glucuronate + H(+) = UDP-alpha-D-xylose + CO2 [RHEA:23916]
